Ergosterol biosynthesis in Hydnomerulius pinastri MD-312

Class: Steroid metabolism. Proteins placed by automatic annotation (unreviewed entries).

Other members. Genes: HYDPIDRAFT_115731 (A0A0C9V7C4)
